1,4-dihydroxy-2-naphthoate biosynthesis in Corynebacterium deserti GIMN1.010

Class: Quinol/quinone metabolism. Proteins placed by automatic annotation (unreviewed entries).

Sub-pathway: 1,4-dihydroxy-2-naphthoate from chorismate
Step 2 of 7: 2-succinyl-5-enolpyruvyl-6-hydroxy-3-cyclohexene-1-carboxylic-acid synthase (EC 2.2.1.9). Genes: menD (CDES_02495, A0A0M3Q930)
  isochorismate + 2-oxoglutarate + H(+) = 5-enolpyruvoyl-6-hydroxy-2-succinyl-cyclohex-3-ene-1-carboxylate + CO2 [RHEA:25593]
Step 4 of 7: o-succinylbenzoate synthase (EC 4.2.1.113). Genes: menC (CDES_02490, A0A0M4CGY2)
  (1R,6R)-6-hydroxy-2-succinyl-cyclohexa-2,4-diene-1-carboxylate = 2-succinylbenzoate + H2O [RHEA:10196]
Step 6 of 7: 1,4-dihydroxy-2-naphthoyl-CoA synthase (EC 4.1.3.36). Genes: menB (CDES_02475, A0A0M4CN60)
  2-succinylbenzoyl-CoA + H(+) = 1,4-dihydroxy-2-naphthoyl-CoA + H2O [RHEA:26562]
